One subsystem of EMBL GEMs Ornatilinea apprima P3M 1, a genome-scale metabolic model of Ornatilinea apprima P3M 1: 3 reactions and 2 genes.
The model file names no subsystems; reactions are grouped by the subsystem or pathway that their identifiers have in BiGG, VMH, KEGG or MetaCyc, so a group may be only a fragment of its pathway.

reaction | equation | compartment | EC | gene rule | PMID
Dihydroneopterin aldolase | Dihydroneopterin → Glycolaldehyde + 2 Amino 4 hydroxy 6 hydroxymethyl 7 8 dihydropteridine | cytosol | - | WP_075061644.1 | -
Dihydropteroate synthase | 4-Aminobenzoate + 2 Amino 4 hydroxy 6 hydroxymethyl 7 8 dihydropteridine → Dihydropteroate + H2O | cytosol | - | WP_075063760.1 | -
PABB | Chorismate + Ammonium → 4-amino-4-deoxychorismate + H2O | cytosol | 2.6.1.85 | - | -

Genes: WP_075061644.1, WP_075063760.1

Subsystem: Folate biosynthesis